4-aminobutanoate degradation in Crocuta crocuta

Class: Amino-acid degradation. Proteins placed by automatic annotation (unreviewed entries).

Member: succinate-semialdehyde dehydrogenase (NAD(+)) (EC 1.2.1.24); succinate-semialdehyde dehydrogenase [NAD(P)(+)] (EC 1.2.1.16). Genes: Aldh5a1 (FOF47_R19395, A0A6G1AR17)
  succinate semialdehyde + NAD(+) + H2O = succinate + NADH + 2 H(+) [RHEA:13217]
